Oxidative Phosphorylation in Bordetella petrii DSM 12804
Subsystem of EMBL GEMs Bordetella petrii DSM 12804, a genome-scale metabolic model of Bordetella petrii DSM 12804. It holds 29 reactions and 42 genes.
The model file names no subsystems; reactions are grouped by the subsystem or pathway that their identifiers have in BiGG, VMH, KEGG or MetaCyc, so a group may be only a fragment of its pathway.

1. Cytochrome oxidase bd (ubiquinol-8: 2 protons) (CYTBD)
   2 H+ [cytosol] + 0.5 O2 [cytosol] + Ubiquinol-8 [cytosol] -> H2O [cytosol] + Ubiquinone-8 [cytosol] + 2 H+ [extracellular space]
   Genes: WP_012247479.1 and WP_012247480.1

2. Cytochrome oxidase bd (ubiquinol-8: 2 protons) (periplasm) (CYTBDpp)
   2 H+ [cytosol] + 0.5 O2 [cytosol] + Ubiquinol-8 [cytosol] -> H2O [cytosol] + Ubiquinone-8 [cytosol] + 2 H+ [periplasm]
   Genes: (WP_012247479.1 and WP_012247480.1) or (WP_012250723.1 and WP_012250724.1)

3. Cytochrome oxidase bo3 (ubiquinol-8: 2.5 protons) (CYTBO3)
   2.5 H+ [cytosol] + 0.5 O2 [cytosol] + Ubiquinol-8 [cytosol] -> H2O [cytosol] + Ubiquinone-8 [cytosol] + 2.5 H+ [extracellular space]
   Genes: WP_012249609.1 and WP_012249610.1 and WP_012249611.1 and WP_041862900.1

4. Cytochrome oxidase bo3 (ubiquinol-8: 4 protons) (periplasm) (CYTBO3_4pp)
   4 H+ [cytosol] + 0.5 O2 [cytosol] + Ubiquinol-8 [cytosol] -> H2O [cytosol] + Ubiquinone-8 [cytosol] + 4 H+ [periplasm]
   Genes: (WP_012249609.1 and WP_012249610.1 and WP_012249611.1 and WP_041862900.1) or (WP_012249609.1 and WP_012249610.1 and WP_012250297.1 and WP_041862900.1) or (WP_012249609.1 and WP_012250296.1 and WP_012250297.1 and WP_041862900.1)

5. Glucose dehydrogenase (ubiquinone-8 as acceptor) (GLCDe)
   Ubiquinone-8 [cytosol] + D-Glucose [extracellular space] + H2O [extracellular space] -> Ubiquinol-8 [cytosol] + D-Gluconate [extracellular space] + H+ [extracellular space]
   Genes: WP_012251469.1

6. Glucose dehydrogenase (ubiquinone-8 as acceptor) (periplasm) (GLCDpp)
   Ubiquinone-8 [cytosol] + D-Glucose [periplasm] + H2O [periplasm] -> Ubiquinol-8 [cytosol] + D-Gluconate [periplasm] + H+ [periplasm]
   Genes: WP_012249243.1 or WP_012251469.1

7. L-Lactate dehydrogenase (ubiquinone) (L_LACD2), EC 1.1.2.3
   L-Lactate + Ubiquinone-8 -> Pyruvate + Ubiquinol-8  (cytosol)
   Genes: WP_012247043.1 or WP_012247304.1

8. NADH dehydrogenase (ubiquinone-8 ) (NADH5)
   H+ + NADH + Ubiquinone-8 -> NAD+ + Ubiquinol-8  (cytosol)
   Genes: WP_012250841.1

9. NADPH Quinone Reductase (Ubiquinone-8) (NADPHQR2)
   H+ + NADPH + Ubiquinone-8 -> NADP+ + Ubiquinol-8  (cytosol)
   Genes: WP_012249008.1 or WP_012249975.1 or WP_012250873.1

10. NAD transhydrogenase (NADTRHD), EC 1.6.1.3
   NAD+ + NADPH -> NADH + NADP+  (cytosol)
   Genes: WP_012251059.1 and WP_012251060.1

11. Nitrate reductase (Ubiquinol-8) (NO3R1)
   2 H+ [cytosol] + Nitrate [cytosol] + Ubiquinol-8 [cytosol] -> H2O [cytosol] + Nitrite [cytosol] + Ubiquinone-8 [cytosol] + 2 H+ [extracellular space]
   Genes: WP_012250715.1 and WP_012250716.1 and WP_012250717.1 and WP_012251805.1

12. Nitrite Reductase (NADH) (NTRIR2x), EC 1.7.1.4
   5 H+ + 3 NADH + Nitrite -> 2 H2O + 3 NAD+ + Ammonium  (cytosol)
   Genes: WP_012250538.1 and WP_012250539.1

13. Nitrate reductase (Ubiquinol-8) (periplasm) (NO3R1pp)
   2 H+ [cytosol] + Nitrate [cytosol] + Ubiquinol-8 [cytosol] -> H2O [cytosol] + Nitrite [cytosol] + Ubiquinone-8 [cytosol] + 2 H+ [periplasm]
   Genes: (WP_012250715.1 and WP_012250716.1 and WP_012250717.1 and WP_012250718.1) or (WP_012250715.1 and WP_012250716.1 and WP_012250717.1 and WP_012251805.1) or (WP_012250715.1 and WP_012250717.1 and WP_012250718.1 and WP_012251807.1) or (WP_012250716.1 and WP_012250717.1 and WP_012250718.1 and WP_012251808.1)

14. QRr
   H+ + NADPH + Ubiquinone -> NADP+ + Ubiquinol  (cytosol)
   Genes: WP_012248547.1

15. Succinate dehydrogenase (irreversible) (SUCDi)
   Ubiquinone-8 + Succinate -> Fumarate + Ubiquinol-8  (cytosol)
   Genes: WP_012248742.1 and WP_012248743.1 and WP_012248744.1 and WP_012248745.1

16. NAD(P) transhydrogenase (THD2), EC 1.6.1.1
   NADH [cytosol] + NADP+ [cytosol] + 2 H+ [extracellular space] -> 2 H+ [cytosol] + NAD+ [cytosol] + NADPH [cytosol]
   Genes: WP_012251059.1 and WP_012251060.1

17. NAD(P) transhydrogenase (periplasm) (THD2pp), EC 1.6.1.1
   NADH [cytosol] + NADP+ [cytosol] + 2 H+ [periplasm] -> 2 H+ [cytosol] + NAD+ [cytosol] + NADPH [cytosol]
   Genes: WP_012251059.1 and WP_012251060.1

18. Thioredoxin reductase (NADPH) (TRDR), EC 1.8.1.9
   H+ + NADPH + Oxidized thioredoxin -> NADP+ + Reduced thioredoxin  (cytosol)
   Genes: WP_012247594.1 or WP_012248496.1 or WP_012249463.1 or WP_012249892.1 or WP_041862627.1 or (WP_012248496.1 and WP_012249463.1) or (WP_012248496.1 and WP_041862844.1)

19. Crotonobetainyl-CoA: carnitine CoA transferase (CRNCBCT), EC 2.8.3.21
   L-Carnitine + Crotonobetainyl-CoA <-> L-Carnitinyl-CoA + Crotonobetaine  (cytosol)
   Genes: WP_085970229.1

20. Carnityl-CoA dehydratse (CRNCDH), EC 4.2.1.149
   L-Carnitinyl-CoA <-> Crotonobetainyl-CoA + H2O  (cytosol)
   Genes: WP_012247799.1

21. Cytochrome oxidase bd (menaquinol-8: 2 protons) (periplasm) (CYTBD2pp)
   2 H+ [cytosol] + Menaquinol 8 [cytosol] + 0.5 O2 [cytosol] -> H2O [cytosol] + Menaquinone 8 [cytosol] + 2 H+ [periplasm]
   Genes: WP_012247479.1 and WP_012247480.1

22. L-Lactate dehydrogenase (menaquinone) (L_LACD3), EC 1.1.2.3
   L-Lactate + Menaquinone 8 -> Menaquinol 8 + Pyruvate  (cytosol)
   Genes: WP_012247043.1 or WP_012247304.1

23. Nitrate reductase (Menaquinol-8) (NO3R2)
   2 H+ [cytosol] + Menaquinol 8 [cytosol] + Nitrate [cytosol] -> H2O [cytosol] + Menaquinone 8 [cytosol] + Nitrite [cytosol] + 2 H+ [extracellular space]
   Genes: WP_012250715.1 and WP_012250716.1 and WP_012250717.1 and WP_012251805.1

24. NADH dehydrogenase (menaquinone-8 & 0 protons) (NADH10)
   H+ + Menaquinone 8 + NADH -> Menaquinol 8 + NAD+  (cytosol)
   Genes: WP_012250841.1

25. Nitrate reductase (Menaquinol-8) (periplasm) (NO3R2pp)
   2 H+ [cytosol] + Menaquinol 8 [cytosol] + Nitrate [cytosol] -> H2O [cytosol] + Menaquinone 8 [cytosol] + Nitrite [cytosol] + 2 H+ [periplasm]
   Genes: (WP_012250715.1 and WP_012250716.1 and WP_012250717.1 and WP_012250718.1) or (WP_012250715.1 and WP_012250716.1 and WP_012250717.1 and WP_012251805.1) or (WP_012250715.1 and WP_012250717.1 and WP_012250718.1 and WP_012251807.1) or (WP_012250716.1 and WP_012250717.1 and WP_012250718.1 and WP_012251808.1)

26. NADPH Quinone Reductase (Menaquinone-8) (NADPHQR3)
   H+ + Menaquinone 8 + NADPH -> Menaquinol 8 + NADP+  (cytosol)
   Genes: WP_012249008.1

27. Dimethyl sulfoxide reductase (Demethylmenaquinol 8) (DMSOR2e)
   2-Demethylmenaquinol 8 [cytosol] + Dimethyl sulfoxide [extracellular space] -> 2-Demethylmenaquinone 8 [cytosol] + Dimethyl sulfide [extracellular space] + H2O [extracellular space]

28. NADH dehydrogenase (demethylmenaquinone-8 & 0 protons) (NADH9)
   2-Demethylmenaquinone 8 + H+ + NADH -> 2-Demethylmenaquinol 8 + NAD+  (cytosol)
   Genes: WP_012250841.1

29. NADPH Quinone Reductase (2-Demethylmenaquinone-8) (NADPHQR4)
   2-Demethylmenaquinone 8 + H+ + NADPH -> 2-Demethylmenaquinol 8 + NADP+  (cytosol)
   Genes: WP_012249008.1